Organism: Amycolatopsis camponoti. Proteins placed by automatic annotation (unreviewed entries).

Member: UDP-N-acetylglucosamine diphosphorylase (EC 2.7.7.23); glucosamine-1-phosphate N-acetyltransferase (EC 2.3.1.157). Genes: glmU (AA23TX_00422, A0A6I8LED9)
  N-acetyl-alpha-D-glucosamine 1-phosphate + UTP + H(+) = UDP-N-acetyl-alpha-D-glucosamine + diphosphate [RHEA:13509]
  alpha-D-glucosamine 1-phosphate + acetyl-CoA = N-acetyl-alpha-D-glucosamine 1-phosphate + CoA + H(+) [RHEA:13725]

Pathway: LPS lipid A biosynthesis (bacterial outer membrane biogenesis) in Amycolatopsis camponoti.
